DNA replication in Rhinoptilus africanus

Class: Genetic information processing. Proteins placed by automatic annotation (unreviewed entries).

Member: ribonucleoside-diphosphate reductase (EC 1.17.4.1). Genes: Rrm1 (RHIAFR_R11104, A0A7L1IG38)
  a 2'-deoxyribonucleoside 5'-diphosphate + [thioredoxin]-disulfide + H2O = a ribonucleoside 5'-diphosphate + [thioredoxin]-dithiol [RHEA:23252]
